MapMan bin: Lipid metabolism > fatty acid biosynthesis > plastidial fatty acid synthase (ptFAS) system > elongation of exogenous fatty acid chains > medium-chain acyl-ACP synthetase
Species: Capsicum annuum
Database: MapMan bin assignment (PLAZA 5.0)
Identifier: 5.1.4.6.1
Parent bin: Lipid metabolism > fatty acid biosynthesis > plastidial fatty acid synthase (ptFAS) system > elongation of exogenous fatty acid chains

Genes assigned to this bin (1):
- CAN.G1155.12
